Protein modification > cysteine disulfide formation > mitochondrion
Anthoceros agrestis, MapMan bin assignment (PLAZA 5.0)

Identifier: 18.12.3
Parent bin: Protein modification > cysteine disulfide formation
Child terms with annotated genes: Protein modification > cysteine disulfide formation > mitochondrion > disulfide carrier protein (MIA40) (1)

Protein modification > cysteine disulfide formation > mitochondrion > disulfide carrier protein (MIA40) (1):
AagrBONN_evm.TU.Sc2ySwM_362.2201
